# Terpenoid backbone biosynthesis - Mycobacterium dioxanotrophicus
KEGG pathway mdx00900
Organism: Mycobacterium dioxanotrophicus (Prokaryotes > Bacteria > Actinomycetota > Mycobacterium)
Genes are placed on KEGG's reference pathway by orthology. The organism may not use every step.
Class: Metabolism > Metabolism of terpenoids and polyketides

Terpenoids, also known as isoprenoids, are a large class of natural products consisting of isoprene (C5) units. There are two biosynthetic pathways, the mevalonate pathway and the non-mevalonate pathway or the MEP/DOXP pathway, for the terpenoid building blocks: isopentenyl diphosphate (IPP) and dimethylallyl diphosphate (DMAPP). The action of prenyltransferases then generates higher-order building blocks: geranyl diphosphate (GPP), farsenyl diphosphate (FPP), and geranylgeranyl diphosphate (GGPP), which are the precursors of monoterpenoids (C10), sesquiterpenoids (C15), and diterpenoids (C20), respectively. Condensation of these building blocks gives rise to the precursors of sterols (C30) and carotenoids (C40). The MEP/DOXP pathway is absent in higher animals and fungi, but in green plants the MEP/DOXP and mevalonate pathways co-exist in separate cellular compartments. The MEP/DOXP pathway, operating in the plastids, is responsible for the formation of essential oil monoterpenes and linalyl acetate, some sesquiterpenes, diterpenes, and carotenoids and phytol. The mevalonate pathway, operating in the cytosol, gives rise to triterpenes, sterols, and most sesquiterpenes.

## C5 isoprenoid biosynthesis, non-mevalonate pathway (module M00096, partly present)
(1) D-Glyceraldehyde 3-phosphate + Pyruvate <=> 1-Deoxy-D-xylulose 5-phosphate. Pyruvate + D-Glyceraldehyde 3-phosphate <=> 1-Deoxy-D-xylulose 5-phosphate + CO2 (R05636, EC 2.2.1.7). Catalysed by 1-deoxy-D-xylulose-5-phosphate synthase: BTO20_21250.
(2) 1-Deoxy-D-xylulose 5-phosphate => 2-C-Methyl-D-erythritol 4-phosphate. 2-C-Methyl-D-erythritol 4-phosphate + NADP+ <=> 1-Deoxy-D-xylulose 5-phosphate + NADPH + H+ (R05688, EC 1.1.1.267). Catalysed by 1-deoxy-D-xylulose-5-phosphate reductoisomerase: BTO20_22700.
(3) 2-C-Methyl-D-erythritol 4-phosphate => 4-(Cytidine 5'-diphospho)-2-C-methyl-D-erythritol. 2-C-Methyl-D-erythritol 4-phosphate + CTP <=> 4-(Cytidine 5'-diphospho)-2-C-methyl-D-erythritol + Diphosphate (R05633, EC 2.7.7.60). Catalysed by 2-C-methyl-D-erythritol 4-phosphate cytidylyltransferase: BTO20_04235.
(4) 4-(Cytidine 5'-diphospho)-2-C-methyl-D-erythritol => 2-Phospho-4-(cytidine 5'-diphospho)-2-C-methyl-D-erythritol. 4-(Cytidine 5'-diphospho)-2-C-methyl-D-erythritol + ATP <=> 2-Phospho-4-(cytidine 5'-diphospho)-2-C-methyl-D-erythritol + ADP (R05634, EC 2.7.1.148). Catalysed by 4-diphosphocytidyl-2-C-methyl-D-erythritol kinase: BTO20_07580.
(5) 2-Phospho-4-(cytidine 5'-diphospho)-2-C-methyl-D-erythritol => 2-C-Methyl-D-erythritol 2,4-cyclodiphosphate. 2-Phospho-4-(cytidine 5'-diphospho)-2-C-methyl-D-erythritol <=> 2-C-Methyl-D-erythritol 2,4-cyclodiphosphate + CMP (R05637, EC 4.6.1.12). Catalysed by 2-C-methyl-D-erythritol 2,4-cyclodiphosphate synthase: BTO20_04240.
(6) 2-C-Methyl-D-erythritol 2,4-cyclodiphosphate => 1-Hydroxy-2-methyl-2-butenyl 4-diphosphate. 2-C-Methyl-D-erythritol 2,4-cyclodiphosphate + 2 Reduced ferredoxin <=> 1-Hydroxy-2-methyl-2-butenyl 4-diphosphate + H2O + 2 Oxidized ferredoxin (R08689, EC 1.17.7.1). Catalysed by (E)-4-hydroxy-3-methylbut-2-enyl-diphosphate synthase: BTO20_22690. Alternatively: 1-Hydroxy-2-methyl-2-butenyl 4-diphosphate + H2O + Oxidized flavodoxin <=> 2-C-Methyl-D-erythritol 2,4-cyclodiphosphate + Reduced flavodoxin (R10859, EC 1.17.7.3). Catalysed by (E)-4-hydroxy-3-methylbut-2-enyl-diphosphate synthase: BTO20_22690.
(7) 1-Hydroxy-2-methyl-2-butenyl 4-diphosphate => Isopentenyl diphosphate. 1-Hydroxy-2-methyl-2-butenyl 4-diphosphate + 2 Reduced ferredoxin + 2 H+ <=> Isopentenyl diphosphate + 2 Oxidized ferredoxin + H2O (R05884, EC 1.17.7.4). Catalysed by 4-hydroxy-3-methylbut-2-en-1-yl diphosphate reductase: BTO20_08385.
(8) Isopentenyl diphosphate <=> Dimethylallyl diphosphate. Reaction R01123. No gene is listed for this step.

## C10-C20 isoprenoid biosynthesis, bacteria (module M00364, partly present)
(1) Dimethylallyl diphosphate + Isopentenyl diphosphate => Geranyl diphosphate. Dimethylallyl diphosphate + Isopentenyl diphosphate <=> Diphosphate + Geranyl diphosphate (R01658, EC 2.5.1.1). Catalysed by geranylgeranyl diphosphate synthase, type I: BTO20_31630, BTO20_13560; geranylgeranyl diphosphate synthase, type II: BTO20_05130, BTO20_36125.
(2) Geranyl diphosphate + Isopentenyl diphosphate => trans,trans-Farnesyl diphosphate. Geranyl diphosphate + Isopentenyl diphosphate <=> Diphosphate + trans,trans-Farnesyl diphosphate (R02003, EC 2.5.1.10). Catalysed by geranylgeranyl diphosphate synthase, type I: BTO20_31630, BTO20_13560; geranylgeranyl diphosphate synthase, type II: BTO20_05130, BTO20_36125.
(3) trans,trans-Farnesyl diphosphate + Isopentenyl diphosphate => Geranylgeranyl diphosphate. trans,trans-Farnesyl diphosphate + Isopentenyl diphosphate <=> Diphosphate + Geranylgeranyl diphosphate (R02061, EC 2.5.1.29). Catalysed by geranylgeranyl diphosphate synthase, type I: BTO20_31630, BTO20_13560; geranylgeranyl diphosphate synthase, type II: BTO20_05130, BTO20_36125.

## Further reactions
Acetyl-CoA <=> Acetoacetyl-CoA. 2 Acetyl-CoA <=> CoA + Acetoacetyl-CoA (R00238, EC 2.3.1.9). Catalysed by acetyl-CoA C-acetyltransferase: BTO20_09950, BTO20_31125, BTO20_31400, BTO20_28920, BTO20_24250, BTO20_29305, BTO20_38170, BTO20_15660, BTO20_34135, BTO20_30105, BTO20_34595, BTO20_25765, BTO20_04610, BTO20_08135.
trans-Anhydromevalonate 5-phosphate => Isopentenyl phosphate. trans-Anhydromevalonate 5-phosphate <=> Isopentenyl phosphate + CO2 (R12895, EC 4.1.1.126). Catalysed by flavin prenyltransferase: BTO20_01350, BTO20_30045.
Geranyl diphosphate + Isopentenyl diphosphate => 2-cis,6-trans-Farnesyl diphosphate. Geranyl diphosphate + Isopentenyl diphosphate <=> 2-cis,6-trans-Farnesyl diphosphate + Diphosphate (R08528, EC 2.5.1.68). Catalysed by short-chain Z-isoprenyl diphosphate synthase: BTO20_08215.
2-cis,6-trans-Farnesyl diphosphate => trans,octacis-Decaprenyl diphosphate. 2-cis,6-trans-Farnesyl diphosphate + 7 Isopentenyl diphosphate <=> trans,octacis-Decaprenyl diphosphate + 7 Diphosphate (R09244, EC 2.5.1.86). Catalysed by trans,polycis-decaprenyl diphosphate synthase: BTO20_12440.
1-Hydroxy-2-methyl-2-butenyl 4-diphosphate => Dimethylallyl diphosphate. Dimethylallyl diphosphate + 2 Oxidized ferredoxin + H2O <=> 1-Hydroxy-2-methyl-2-butenyl 4-diphosphate + 2 Reduced ferredoxin + 2 H+ (R08210, EC 1.17.7.4). Catalysed by 4-hydroxy-3-methylbut-2-en-1-yl diphosphate reductase: BTO20_08385.
